1,2-propanediol degradation in Keratinibaculum paraultunense

Class: Polyol metabolism. Proteins placed by automatic annotation (unreviewed entries).

Member: phosphate propanoyltransferase (EC 2.3.1.222). Genes: EDD65_102177 (A0A4R3L046)
  propanoyl-CoA + phosphate = propanoyl phosphate + CoA [RHEA:28046]
